# Phosphonate and phosphinate metabolism - Myotis lucifugus (little brown bat)
KEGG pathway mlf00440
Organism: Myotis lucifugus (little brown bat) (Eukaryotes > Animals > Mammals > Chiroptera)
Derived from the reference map by orthology, which does not show that the pathway is active here.
Class: Metabolism > Metabolism of other amino acids

Reactions:
- 2-Aminoethylphosphonate => CMP-2-aminoethylphosphonate. CTP + 2-Aminoethylphosphonate <=> Diphosphate + CMP-2-aminoethylphosphonate (R04247, EC 2.7.7.14). Catalysed by ethanolamine-phosphate cytidylyltransferase: PCYT2 (102429281).
- CMP-2-aminoethylphosphonate => Diacylglyceryl-2-aminoethylphosphonate. CMP-2-aminoethylphosphonate + 1,2-Diacyl-sn-glycerol <=> CMP + Diacylglyceryl-2-aminoethylphosphonate (R04920, EC 2.7.8.1). Catalysed by ethanolaminephosphotransferase: SELENOI (102433803); choline/ethanolamine phosphotransferase: CEPT1 (102421282).
- N-Trimethyl-2-aminoethylphosphonate => CMP-N-trimethyl-2-aminoethylphosphonate. CTP + N-Trimethyl-2-aminoethylphosphonate <=> Diphosphate + CMP-N-trimethyl-2-aminoethylphosphonate (R02590, EC 2.7.7.15). Catalysed by choline-phosphate cytidylyltransferase: PCYT1A (102432437), PCYT1B (102443271).
- CMP-N-trimethyl-2-aminoethylphosphonate => Diacylglyceryl-N-trimethyl-2-aminoethylphosphonate. CMP-N-trimethyl-2-aminoethylphosphonate + 1,2-Diacyl-sn-glycerol <=> CMP + Diacylglyceryl-N-trimethyl-2-aminoethylphosphonate (R04922, EC 2.7.8.2). Catalysed by diacylglycerol cholinephosphotransferase: CHPT1 (102427388); choline/ethanolamine phosphotransferase: CEPT1.
